4-aminobutanoate degradation in Echeneis naucrates

Class: Amino-acid degradation. Proteins placed by automatic annotation (unreviewed entries).

Member: succinate-semialdehyde dehydrogenase (NAD(+)) (EC 1.2.1.24); succinate-semialdehyde dehydrogenase [NAD(P)(+)] (EC 1.2.1.16). Genes: aldh5a1 (A0A665U884)
  succinate semialdehyde + NAD(+) + H2O = succinate + NADH + 2 H(+) [RHEA:13217]
